Organism: Capillimicrobium parvum 0166 1, genome GCF_021172045.1 (Actinomycetota); 3 of 3 orthologous groups of one pathway present.

- LipA, Lipoate synthase (COG0320; EC 2.8.1.8): DSM104329_RS01460 (WP_259313615.1, 325 aa)
  [[Fe-S] cluster scaffold protein carrying a second [4Fe-4S](2+) cluster] + N(6)-octanoyl-L-lysyl-[protein] + 2 oxidized [2Fe-2S]-[ferredoxin] + 2 S-adenosyl-L-methionine + 4 H(+) = [[Fe-S] cluster scaffold protein] + N(6)-[(R)-dihydrolipoyl]-L-lysyl-[protein] + 4 Fe(3+) + 2 hydrogen sulfide + 2 5'-deoxyadenosine + 2 L-methionine + 2 reduced [2Fe-2S]-[ferredoxin]
- LipB, Lipoate-protein ligase B (COG0321; EC 2.3.1.181): DSM104329_RS01470 (WP_259313617.1, 231 aa)
  octanoyl-[ACP] + L-lysyl-[protein] = N(6)-octanoyl-L-lysyl-[protein] + holo-[ACP] + H(+)
- LplA, Lipoate-protein ligase A (COG0095; EC 6.3.1.20): DSM104329_RS04635 (WP_259314223.1, 249 aa)
  L-lysyl-[lipoyl-carrier protein] + (R)-lipoate + ATP = N(6)-[(R)-lipoyl]-L-lysyl-[lipoyl-carrier protein] + AMP + diphosphate + H(+)

Pathway or system: Lipoate biosynthesis.
